Tetrahydrofolate biosynthesis in Oidiodendron maius Zn

Class: Cofactor biosynthesis. Proteins placed by automatic annotation (unreviewed entries).

Sub-pathway: 4-aminobenzoate from chorismate
Step 1 of 2: aminodeoxychorismate synthase (EC 2.6.1.85). Genes: OIDMADRAFT_170614 (A0A0C3H0E8)
  chorismate + L-glutamine = 4-amino-4-deoxychorismate + L-glutamate [RHEA:11672]

Sub-pathway: 7,8-dihydrofolate from 2-amino-4-hydroxy-6-hydroxymethyl-7,8-dihydropteridine diphosphate and 4-aminobenzoate
Step 1 of 2: dihydropteroate synthase (EC 2.5.1.15); 2-amino-4-hydroxy-6-hydroxymethyldihydropteridine diphosphokinase (EC 2.7.6.3); dihydroneopterin aldolase (EC 4.1.2.25). Genes: OIDMADRAFT_100058 (A0A0C3HJ14)
  (7,8-dihydropterin-6-yl)methyl diphosphate + 4-aminobenzoate = 7,8-dihydropteroate + diphosphate [RHEA:19949]
  6-hydroxymethyl-7,8-dihydropterin + ATP = (7,8-dihydropterin-6-yl)methyl diphosphate + AMP + H(+) [RHEA:11412]
  7,8-dihydroneopterin = 6-hydroxymethyl-7,8-dihydropterin + glycolaldehyde [RHEA:10540]

Not placed at a step:
Other members. Genes: OIDMADRAFT_16111 (A0A0C3D7P0)
